A KEGG organism pathway
Organism: Dipodomys spectabilis (banner-tailed kangaroo rat) (Eukaryotes > Animals > Mammals > Rodents)
Projected from a reference pathway through KEGG orthologs, so not all of it need apply to this organism.

[Interactions and regulation (reference wiring, genes placed by orthology)]
* Ngf activates Ntrk1 and Ngfr by binding.
* Ntrk1 activates Kidins220, Sh2b2, Sh2b1/Sh2b3, Shc1 group (Shc1, Shc2, Shc3, Shc4) and Irs1 by phosphorylation.
* Ntrk1 activates Frs2 and Plcg1.
* Ntrk1 binds Grb2, Abl1 and Matk.
* Frs2 binds Crkl/Crk.
* Crkl/Crk binds Rapgef1.
* Rapgef1 activates Rap1a/Rap1b.
* Rap1a/Rap1b activates Braf.
* Braf activates Map2k1/Map2k2.
* Map2k1/Map2k2 activates Mapk1/Mapk3 by phosphorylation.
* Mapk1/Mapk3 activates Rps6ka6 group (Rps6ka6, Rps6ka3, Rps6ka1, Rps6ka2) and Rps6ka5 by phosphorylation.
* Mapk1/Mapk3 inhibits Hras/Kras/Nras by phosphorylation.
* Hras/Kras/Nras activates Raf1/Braf and Pik3r2 group (Pik3r2, Pik3r1, Pik3cb, Pik3ca, Pik3cd, 122108047 [PIK3R1_2_3], 122123339 [PIK3CA_B_D]).
* Hras/Kras/Nras indirectly activates Map3k3.
* Hras/Kras/Nras indirectly activates Mapk13/Mapk14/Mapk12 by phosphorylation.
* Map3k3 activates Map2k5 by phosphorylation.
* Map2k5 activates Mapk7 by phosphorylation.
* Mapk7 activates Rps6ka6 group by phosphorylation.
* Rps6ka6 group activates Atf4 by phosphorylation.
* Rps6ka6 group inhibits Hras/Kras/Nras by phosphorylation.
* Atf4 induces expression of Bcl2.
* Raf1/Braf activates Map2k1/Map2k2 by phosphorylation.
* Mapk13/Mapk14/Mapk12 activates Mapkapk2 by phosphorylation.
* Mapkapk2 activates Atf4.
* Pik3r2 group activates Akt2/Akt1/Akt3 and Pdpk1 via Phosphatidylinositol-3,4,5-trisphosphate.
* Pdpk1 activates Akt2/Akt1/Akt3.
* Akt2/Akt1/Akt3 indirectly phosphorylates Nfkbib/Nfkbia/Nfkbie.
* Akt2/Akt1/Akt3 inhibits Foxo3, Bad and Gsk3b by phosphorylation.
* Foxo3 induces expression of Faslg.
* Nfkbib/Nfkbia/Nfkbie dissociates from Nfkb1/Rela.
* Rps6ka5 activates Atf4 by phosphorylation.
* Kidins220 binds Crkl/Crk.
* Sh2b1/Sh2b3 binds Grb2.
* Grb2 binds Sos1/Sos2 and Ptpn11.
* Ptpn11 binds Pik3r2 group.
* Sos1/Sos2 activates Hras/Kras/Nras.
* Sh2b2 binds Grb2.
* Irs1 activates Pik3r2 group.
* Shc1 group binds Gab1 and Grb2.
* Gab1 binds Pik3r2 group.
* Plcg1 activates Prkcd via Diacylglycerol.
* Plcg1 activates Calm2 group (Calm2, Calml3, Calml5, Calm1, Calml4, Calm3, 122124059 [CALM], 122126861 [CALM]) via Calcium cation.
* Calm2 group activates Camk2g group (Camk2g, Camk2a, Camk2d, Camk2b, Camk4).
* Camk2g group indirectly activates Atf4.
* Prkcd activates Map2k1/Map2k2.
* Ngfr binds Arhgdig/Arhgdia/Arhgdib, Prdm4, Maged1, Traf6, Znf274, Ripk2, Irak1 group (Irak1, Irak2, Irak3, Irak4) and Sort1.
* Ngfr inhibits Rhoa/122115017 [RHOA].
* Ngfr activates Cdc42/122119115 [CDC42], Rac1 and Bex3.
* Ngfr inhibits Pik3r2 group via N-Acylsphingosine.
* Arhgdig/Arhgdia/Arhgdib activates Rhoa/122115017 [RHOA].
* Traf6 ubiquitinates Znf274.
* Traf6 activates Mapk10/Mapk9/Mapk8.
* Mapk10/Mapk9/Mapk8 activates Jun and Tp53.
* Tp53 activates Bax.
* Bex3 binds Ywhae.
* Rac1 activates Map3k1 and Map3k5.
* Map3k5 activates Map2k7.
* Map2k7 activates Mapk10/Mapk9/Mapk8.
* Map3k1 activates Map2k7.
* Cdc42/122119115 [CDC42] activates Map3k1 and Map3k5.
* Bdnf activates Ntrk2 and Ngfr by binding.
* Ntrk2 activates Sh2b2, Sh2b1/Sh2b3, Shc1 group and Irs1 by phosphorylation.
* Ntrk2 binds Grb2, Abl1 and Matk.
* Ntrk2 activates Plcg1.
* Ntf4 activates Ntrk2 and Ngfr by binding.
* Ntf3 activates Ntrk1, Ntrk2, Ntrk3 and Ngfr by binding.
* Ntrk3 activates Sh2b2, Sh2b1/Sh2b3, Shc1 group and Irs1 by phosphorylation.
* Ntrk3 binds Grb2, Abl1 and Matk.
* Ntrk3 activates Plcg1.
* Tp73 inhibits Tp53.
* The complex of Irak1 group + Traf6 indirectly activates Ikbkb.
* Ikbkb phosphorylates Nfkbib/Nfkbia/Nfkbie.

[Genes]
* Pik3cb (122095294): phosphatidylinositol 4,5-bisphosphate 3-kinase catalytic subunit beta isoform [K00922; EC 2.7.1.153]
* Pik3ca (122107232): phosphatidylinositol 4,5-bisphosphate 3-kinase catalytic subunit alpha isoform [K00922; EC 2.7.1.153]
* Pik3cd (122121501): phosphatidylinositol 4,5-bisphosphate 3-kinase catalytic subunit delta isoform isoform X1 [K00922; EC 2.7.1.153]
* 122123339: phosphatidylinositol 4,5-bisphosphate 3-kinase catalytic subunit delta isoform-like [K00922; EC 2.7.1.153]
* Plcg1 (122120202): 1-phosphatidylinositol 4,5-bisphosphate phosphodiesterase gamma-1 [K01116; EC 3.1.4.11]
* Bad (122105036): bcl2-associated agonist of cell death isoform X1 [K02158]
* Bax (122125840): apoptosis regulator BAX [K02159]
* Bcl2 (122119434): apoptosis regulator Bcl-2 isoform X1 [K02161]
* Calm2 (122104536): calmodulin-2 [K02183]
* Calml3 (122113235): calmodulin-like protein 3 [K02183]
* Calml5 (122113280): calmodulin-like protein 5 [K02183]
* Calm1 (122118832): calmodulin-1 [K02183]
* Calml4 (122122996): calmodulin-like protein 4 isoform X1 [K02183]
* 122124059: calmodulin-1-like [K02183]
* Calm3 (122125740): calmodulin-3 [K02183]
* 122126861: calmodulin-like [K02183]
* Nfkb1 (122127164): nuclear factor NF-kappa-B p105 subunit isoform X1 [K02580]
* Nfkbib (122097420): NF-kappa-B inhibitor beta [K02581]
* Ngf (122118375): beta-nerve growth factor [K02582]
* Ngfr (122103503): tumor necrosis factor receptor superfamily member 16 [K02583]
* Pik3r2 (122100872): LOW QUALITY PROTEIN: phosphatidylinositol 3-kinase regulatory subunit beta [K02649]
* 122108047: phosphoinositide-3-kinase regulatory subunit alpha/beta/delta [K02649]
* Pik3r1 (122117343): phosphatidylinositol 3-kinase regulatory subunit alpha isoform X1 [K02649]
* Hras (122095011): GTPase HRas isoform X1 [K02833]
* Gsk3b (122096813): glycogen synthase kinase-3 beta [K03083; EC 2.7.11.26]
* Sos1 (122104519): son of sevenless homolog 1 isoform X1 [K03099]
* Sos2 (122106484): son of sevenless homolog 2 [K03099]
* Traf6 (122117775): TNF receptor-associated factor 6 isoform X1 [K03175; EC 2.3.2.27]
* Ntrk1 (122109658): high affinity nerve growth factor receptor [K03176; EC 2.7.10.1]
* Rap1a (122104391): ras-related protein Rap-1A isoform X1 [K04353]
* Bdnf (122117755): brain-derived neurotrophic factor isoform X1 [K04355]
* Ntf3 (122102605): neurotrophin-3 [K04356]
* Ntrk2 (122122111): BDNF/NT-3 growth factors receptor isoform X1 [K04360; EC 2.7.10.1]
* Grb2 (122128376): growth factor receptor-bound protein 2 isoform X1 [K04364]
* Braf (122105936): serine/threonine-protein kinase B-raf isoform X1 [K04365; EC 2.7.11.1]
* Raf1 (122107826): RAF proto-oncogene serine/threonine-protein kinase isoform X1 [K04366; EC 2.7.11.1]
* Map2k1 (122114391): dual specificity mitogen-activated protein kinase kinase 1 isoform X1 [K04368; EC 2.7.12.2]
* Map2k2 (122099331): dual specificity mitogen-activated protein kinase kinase 2 [K04369; EC 2.7.12.2]
* Mapk1 (122095844): mitogen-activated protein kinase 1 [K04371; EC 2.7.11.24]
* Mapk3 (122096287): mitogen-activated protein kinase 3 [K04371; EC 2.7.11.24]
* Rps6ka6 (122098116): ribosomal protein S6 kinase alpha-6 isoform X1 [K04373; EC 2.7.11.1]
* Rps6ka3 (122100111): ribosomal protein S6 kinase alpha-3 isoform X1 [K04373; EC 2.7.11.1]
* Rps6ka1 (122115205): ribosomal protein S6 kinase alpha-1 isoform X1 [K04373; EC 2.7.11.1]
* Rps6ka2 (122116083): ribosomal protein S6 kinase alpha-2 isoform X1 [K04373; EC 2.7.11.1]
* Atf4 (122123666): cyclic AMP-dependent transcription factor ATF-4 [K04374]
* Faslg (122103807): tumor necrosis factor ligand superfamily member 6 [K04389]
* Rac1 (122113510): ras-related C3 botulinum toxin substrate 1 isoform X1 [K04392]
* Cdc42 (122115178): cell division control protein 42 homolog [K04393]
* 122119115: cell division control protein 42 homolog [K04393]
* Map3k1 (122117204): mitogen-activated protein kinase kinase kinase 1 [K04416; EC 2.7.11.25]
* Map3k3 (122103464): mitogen-activated protein kinase kinase kinase 3 isoform X1 [K04421; EC 2.7.11.25]
* Map3k5 (122126135): mitogen-activated protein kinase kinase kinase 5 [K04426; EC 2.7.11.25]
* Map2k7 (122119668): dual specificity mitogen-activated protein kinase kinase 7 isoform X1 [K04431; EC 2.7.12.2]
* Crkl (122095902): crk-like protein [K04438]
* Crk (122102190): adapter molecule crk isoform X1 [K04438]
* Mapk10 (122097824): mitogen-activated protein kinase 10 isoform X1 [K04440; EC 2.7.11.24]
* Mapk9 (122115378): mitogen-activated protein kinase 9 isoform X1 [K04440; EC 2.7.11.24]
* Mapk8 (122116492): mitogen-activated protein kinase 8 isoform X1 [K04440; EC 2.7.11.24]
* Mapk13 (122111502): mitogen-activated protein kinase 13 [K04441; EC 2.7.11.24]
* Mapk14 (122111503): mitogen-activated protein kinase 14 isoform X1 [K04441; EC 2.7.11.24]
* Mapk12 (122123649): mitogen-activated protein kinase 12 isoform X1 [K04441; EC 2.7.11.24]
* Mapkapk2 (122109435): MAP kinase-activated protein kinase 2 [K04443; EC 2.7.11.1]
* Rps6ka5 (122118761): ribosomal protein S6 kinase alpha-5 [K04445; EC 2.7.11.1]
* Jun (122108943): transcription factor AP-1 [K04448]
* Tp53 (122100440): cellular tumor antigen p53 [K04451]
* Akt2 (122097416): RAC-beta serine/threonine-protein kinase [K04456; EC 2.7.11.1]
* Akt1 (122101263): RAC-alpha serine/threonine-protein kinase [K04456; EC 2.7.11.1]
* Akt3 (122126696): RAC-gamma serine/threonine-protein kinase isoform X1 [K04456; EC 2.7.11.1]
* Map2k5 (122114577): dual specificity mitogen-activated protein kinase kinase 5 isoform X1 [K04463; EC 2.7.12.2]
* Mapk7 (122103406): mitogen-activated protein kinase 7 [K04464; EC 2.7.11.24]
* Psen1 (122118706): presenilin-1 isoform X1 [K04505; EC 3.4.23.-]
* Rhoa (122095683): transforming protein RhoA [K04513]
* 122115017: transforming protein RhoA-like [K04513]
* Camk2g (122116510): calcium/calmodulin-dependent protein kinase type II subunit gamma isoform X1 [K04515; EC 2.7.11.17]
* Camk2a (122118130): calcium/calmodulin-dependent protein kinase type II subunit alpha isoform X1 [K04515; EC 2.7.11.17]
* Camk2d (122123175): calcium/calmodulin-dependent protein kinase type II subunit delta isoform X1 [K04515; EC 2.7.11.17]
* Camk2b (122128054): calcium/calmodulin-dependent protein kinase type II subunit beta [K04515; EC 2.7.11.17]
* Psen2 (122126773): presenilin-2 [K04522; EC 3.4.23.-]
* Irak1 (122097062): interleukin-1 receptor-associated kinase 1 [K04730; EC 2.7.11.1]
* Irak2 (122108166): interleukin-1 receptor-associated kinase-like 2 isoform X1 [K04731; EC 2.7.11.1]
* Irak3 (122124401): interleukin-1 receptor-associated kinase 3 [K04732; EC 2.7.11.1]
* Irak4 (122106144): interleukin-1 receptor-associated kinase 4 [K04733; EC 2.7.11.1]
* Nfkbia (122106511): NF-kappa-B inhibitor alpha [K04734]
* Rela (122105094): transcription factor p65 isoform X1 [K04735]
* Ntrk3 (122123968): NT-3 growth factor receptor isoform X1 [K05101; EC 2.7.10.1]
* Camk4 (122118075): calcium/calmodulin-dependent protein kinase type IV [K05869; EC 2.7.11.17]
* Nfkbie (122101522): NF-kappa-B inhibitor epsilon [K05872]
* Prkcd (122107987): protein kinase C delta type [K06068; EC 2.7.11.13]
* Pdpk1 (122123899): 3-phosphoinositide-dependent protein kinase 1 isoform X1 [K06276; EC 2.7.11.1]
* Rapgef1 (122108897): rap guanine nucleotide exchange factor 1 isoform X1 [K06277]
* Shc1 (122109169): SHC-transforming protein 1 isoform X1 [K06279]
* Abl1 (122108952): tyrosine-protein kinase ABL1 isoform X1 [K06619; EC 2.7.10.2]
* Ywhae (122100133): 14-3-3 protein epsilon [K06630]
* Sh2b2 (122113522): SH2B adapter protein 2 [K07193]
* Ikbkb (122107663): inhibitor of nuclear factor kappa-B kinase subunit beta isoform X1 [K07209; EC 2.7.11.10]
* Ptpn11 (122098592): tyrosine-protein phosphatase non-receptor type 11 isoform X1 [K07293; EC 3.1.3.48]
* Kras (122098841): GTPase KRas isoform X1 [K07827]
* Nras (122118367): GTPase NRas [K07828]
* Rap1b (122124042): ras-related protein Rap-1b [K07836]
* Ripk2 (122102463): receptor-interacting serine/threonine-protein kinase 2 isoform X1 [K08846; EC 2.7.11.1]
* Matk (122119744): megakaryocyte-associated tyrosine-protein kinase [K08888; EC 2.7.10.2]
* Foxo3 (122104495): forkhead box protein O3 [K09408]
* Gab1 (122127211): GRB2-associated-binding protein 1 isoform X1 [K09593]
* Tp73 (122127386): tumor protein p73 isoform X1 [K10148]
* Sort1 (122109511): sortilin [K12388]
* Ntf4 (122125884): neurotrophin-4 [K12457]
* Znf274 (122110675): neurotrophin receptor-interacting factor homolog [K12458]
* Sh2b1 (122096244): SH2B adaptor protein 1/3 [K12459]
* Sh2b3 (122098480): SH2B adaptor protein 1/3 [K12459]
* Kidins220 (122108764): ankyrin repeat-rich membrane spanning protein [K12460]
* Frs2 (122124146): fibroblast growth factor receptor substrate 2 isoform X1 [K12461]
* Arhgdig (122098164): LOW QUALITY PROTEIN: rho GDP-dissociation inhibitor 3 [K12462]
* Arhgdia (122099384): rho GDP-dissociation inhibitor 1 [K12462]
* Arhgdib (122101013): rho GDP-dissociation inhibitor 2 isoform X1 [K12462]
* Prdm4 (122119245): PR domain zinc finger protein 4 [K12463; EC 2.1.1.-]
* Maged1 (122095373): melanoma-associated antigen D1 [K12464]
* Bex3 (122114918): protein BEX3 [K12465]
* Irs1 (122107464): insulin receptor substrate 1 [K16172]
* Shc2 (122122823): SHC-transforming protein 2 [K17447]
* Shc3 (122113790): SHC-transforming protein 3 [K17448]
* Shc4 (122114464): LOW QUALITY PROTEIN: SHC-transforming protein 4 [K17449]

Name of this pathway: Neurotrophin signaling pathway - Dipodomys spectabilis (banner-tailed kangaroo rat)
KEGG pathway dsp04722
Class: Organismal Systems > Nervous system

Neurotrophins are a family of trophic factors involved in differentiation and survival of neural cells. The neurotrophin family consists of nerve growth factor (NGF), brain derived neurotrophic factor (BDNF), neurotrophin 3 (NT-3), and neurotrophin 4 (NT-4). Neurotrophins exert their functions through engagement of Trk tyrosine kinase receptors or p75 neurotrophin receptor (p75NTR). Neurotrophin/Trk signaling is regulated by connecting a variety of intracellular signaling cascades, which include MAPK pathway, PI-3 kinase pathway, and PLC pathway, transmitting positive signals like enhanced survival and growth. On the other hand, p75NTR transmits both positive and nagative signals. These signals play an important role for neural development and additional higher-order activities such as learning and memory.
